Protein homeostasis > ubiquitin-proteasome system > ubiquitin-fold protein deconjugation > RUB deconjugation > COP9 signalosome complex > component CSN6
Lolium perenne, MapMan bin assignment (PLAZA 5.0)

Identifier: 19.2.3.3.1.6
Parent bin: Protein homeostasis > ubiquitin-proteasome system > ubiquitin-fold protein deconjugation > RUB deconjugation > COP9 signalosome complex

Genes assigned to this bin (1):
- V3.Lp_chr7_0.1G3486
